Transport in Firmicutes bacterium CAG:272 (metagenomic species pangenome msp_0447)
Subsystem of Gut microbiome atlas model msp_0447, a genome-scale metabolic model of Firmicutes bacterium CAG:272 (metagenomic species pangenome msp_0447). It holds 157 reactions.
The model file names no subsystems; reactions are grouped by the subsystem or pathway that their identifiers have in BiGG, VMH, KEGG or MetaCyc, so a group may be only a fragment of its pathway.

reaction | equation | compartment | EC | gene rule | PMID
rxn13687: cytochrome-c peroxidase | 2 Cytochrome c2+ [cytosol] + 2 H+ [extracellular] + H2O2 [extracellular] => 2 Cytochrome c3+ [cytosol] + 2 H2O [extracellular] | several | 1.11.1.5 | - | -
t_Cl | Cl- [boundary] <=> Cl- [cytosol] | several | - | - | -
t_Sulfate | Sulfate [boundary] <=> Sulfate [cytosol] | several | - | - | -
t_Cu2+ | Cu2+ [boundary] <=> Cu2+ [cytosol] | several | - | - | -
t_Mg | Mg [boundary] <=> Mg [cytosol] | several | - | - | -
t_Ca2+ | Ca2+ [boundary] <=> Ca2+ [cytosol] | several | - | - | -
t_NH3 | NH3 [boundary] <=> NH3 [cytosol] | several | - | - | -
t_H2O | H2O [boundary] <=> H2O [cytosol] | several | - | - | -
t_Biomass | Biomass [boundary] <=> Biomass [cytosol] | several | - | - | -
t_D-Lactate | D-Lactate [boundary] <=> D-Lactate [cytosol] | several | - | - | -
t_Ethanol | Ethanol [boundary] <=> Ethanol [cytosol] | several | - | - | -
t_Formate | Formate [boundary] <=> Formate [cytosol] | several | - | - | -
t_H2 | H2 [boundary] <=> H2 [cytosol] | several | - | - | -
t_L-Lactate | L-Lactate [boundary] <=> L-Lactate [cytosol] | several | - | - | -
t_Nitrite | Nitrite [boundary] <=> Nitrite [cytosol] | several | - | - | -
t_Phosphate | Phosphate [boundary] <=> Phosphate [cytosol] | several | - | - | -
t_Propionate | Propionate [boundary] <=> Propionate [cytosol] | several | - | - | -
t_O2 | O2 [boundary] <=> O2 [cytosol] | several | - | - | -
t_D-Glucose | D-Glucose [boundary] <=> D-Glucose [cytosol] | several | - | - | -
t_CO2 | CO2 [boundary] <=> CO2 [cytosol] | several | - | - | -
t_Acetate | Acetate [boundary] <=> Acetate [cytosol] | several | - | - | -
t_Succinate | Succinate [boundary] <=> Succinate [cytosol] | several | - | - | -
t_(S,S)-2,3-Butanediol | (S,S)-2,3-Butanediol [boundary] <=> (S,S)-2,3-Butanediol [cytosol] | several | - | - | -
t_H2S | H2S [boundary] <=> H2S [cytosol] | several | - | - | -
t_Fe2 | Fe2+ [boundary] <=> Fe2+ [cytosol] | several | - | - | -
t_fe3 | fe3 [boundary] <=> fe3 [cytosol] | several | - | - | -
t_Acetaldehyde | Acetaldehyde [boundary] <=> Acetaldehyde [cytosol] | several | - | - | -
t_Adenosine | Adenosine [boundary] <=> Adenosine [cytosol] | several | - | - | -
t_AMP | AMP [boundary] <=> AMP [cytosol] | several | - | - | -
t_Amylotriose | Amylotriose [boundary] <=> Amylotriose [cytosol] | several | - | - | -
t_BIOT | BIOT [boundary] <=> BIOT [cytosol] | several | - | - | -
t_Choline | Choline [boundary] <=> Choline [cytosol] | several | - | - | -
t_Cytidine | Cytidine [boundary] <=> Cytidine [cytosol] | several | - | - | -
t_DAlanine | D-Alanine [boundary] <=> D-Alanine [cytosol] | several | - | - | -
t_Deoxyadenosine | Deoxyadenosine [boundary] <=> Deoxyadenosine [cytosol] | several | - | - | -
t_Deoxycytidine | Deoxycytidine [boundary] <=> Deoxycytidine [cytosol] | several | - | - | -
t_Deoxyguanosine | Deoxyguanosine [boundary] <=> Deoxyguanosine [cytosol] | several | - | - | -
t_Deoxyinosine | Deoxyinosine [boundary] <=> Deoxyinosine [cytosol] | several | - | - | -
t_Deoxyuridine | Deoxyuridine [boundary] <=> Deoxyuridine [cytosol] | several | - | - | -
t_DRibose | D-Ribose [boundary] <=> D-Ribose [cytosol] | several | - | - | -
t_DSerine | D-Serine [boundary] <=> D-Serine [cytosol] | several | - | - | -
t_Glycerol | Glycerol [boundary] <=> Glycerol [cytosol] | several | - | - | -
t_GSH | GSH [boundary] <=> GSH [cytosol] | several | - | - | -
t_Guanine | Guanine [boundary] <=> Guanine [cytosol] | several | - | - | -
t_H2S2O3 | H2S2O3 [boundary] <=> H2S2O3 [cytosol] | several | - | - | -
t_Heme | Heme [boundary] <=> Heme [cytosol] | several | - | - | -
t_Homocysteine | Homocysteine [boundary] <=> Homocysteine [cytosol] | several | - | - | -
t_HYXN | HYXN [boundary] <=> HYXN [cytosol] | several | - | - | -
t_Inosine | Inosine [boundary] <=> Inosine [cytosol] | several | - | - | -
t_LACT | LACT [boundary] <=> LACT [cytosol] | several | - | - | -
t_LAlanine | L-Alanine [boundary] <=> L-Alanine [cytosol] | several | - | - | -
t_LArabinose | L-Arabinose [boundary] <=> L-Arabinose [cytosol] | several | - | - | -
t_LArginine | L-Arginine [boundary] <=> L-Arginine [cytosol] | several | - | - | -
t_LAsparagine | L-Asparagine [boundary] <=> L-Asparagine [cytosol] | several | - | - | -
t_LAspartate | L-Aspartate [boundary] <=> L-Aspartate [cytosol] | several | - | - | -
t_LCysteine | L-Cysteine [boundary] <=> L-Cysteine [cytosol] | several | - | - | -
t_LGlutamate | L-Glutamate [boundary] <=> L-Glutamate [cytosol] | several | - | - | -
t_LGlutamine | L-Glutamine [boundary] <=> L-Glutamine [cytosol] | several | - | - | -
t_LHistidine | L-Histidine [boundary] <=> L-Histidine [cytosol] | several | - | - | -
t_LInositol | L-Inositol [boundary] <=> L-Inositol [cytosol] | several | - | - | -
t_LIsoleucine | L-Isoleucine [boundary] <=> L-Isoleucine [cytosol] | several | - | - | -
t_LLeucine | L-Leucine [boundary] <=> L-Leucine [cytosol] | several | - | - | -
t_LLysine | L-Lysine [boundary] <=> L-Lysine [cytosol] | several | - | - | -
t_LMethionine | L-Methionine [boundary] <=> L-Methionine [cytosol] | several | - | - | -
t_LPhenylalanine | L-Phenylalanine [boundary] <=> L-Phenylalanine [cytosol] | several | - | - | -
t_LThreonine | L-Threonine [boundary] <=> L-Threonine [cytosol] | several | - | - | -
t_LTryptophan | L-Tryptophan [boundary] <=> L-Tryptophan [cytosol] | several | - | - | -
t_LTyrosine | L-Tyrosine [boundary] <=> L-Tyrosine [cytosol] | several | - | - | -
t_LValine | L-Valine [boundary] <=> L-Valine [cytosol] | several | - | - | -
t_Maltose | Maltose [boundary] <=> Maltose [cytosol] | several | - | - | -
t_Niacin | Niacin [boundary] <=> Niacin [cytosol] | several | - | - | -
t_Ornithine | Ornithine [boundary] <=> Ornithine [cytosol] | several | - | - | -
t_PPi | PPi [boundary] <=> PPi [cytosol] | several | - | - | -
t_Pyridoxol | Pyridoxol [boundary] <=> Pyridoxol [cytosol] | several | - | - | -
t_XAN | XAN [boundary] <=> XAN [cytosol] | several | - | - | -
t_1,3Propanediol | 1,3-Propanediol [boundary] <=> 1,3-Propanediol [cytosol] | several | - | - | -
t_5Deoxyadenosine | 5'-Deoxyadenosine [boundary] <=> 5'-Deoxyadenosine [cytosol] | several | - | - | -
t_Acetoacetate | Acetoacetate [boundary] <=> Acetoacetate [cytosol] | several | - | - | -
t_Citrate | Citrate [boundary] <=> Citrate [cytosol] | several | - | - | -
t_CysGly | Cys-Gly [boundary] <=> Cys-Gly [cytosol] | several | - | - | -
t_Dulcose | Dulcose [boundary] <=> Dulcose [cytosol] | several | - | - | -
t_Glycine | Glycine [boundary] <=> Glycine [cytosol] | several | - | - | -
t_Glycolaldehyde | Glycolaldehyde [boundary] <=> Glycolaldehyde [cytosol] | several | - | - | -
t_LProline | L-Proline [boundary] <=> L-Proline [cytosol] | several | - | - | -
t_Maltohexaose | Maltohexaose [boundary] <=> Maltohexaose [cytosol] | several | - | - | -
t_Methanol | Methanol [boundary] <=> Methanol [cytosol] | several | - | - | -
t_NAcetylDglucosamine | N-Acetyl-D-glucosamine [boundary] <=> N-Acetyl-D-glucosamine [cytosol] | several | - | - | -
t_PM | PM [boundary] <=> PM [cytosol] | several | - | - | -
t_Putrescine | Putrescine [boundary] <=> Putrescine [cytosol] | several | - | - | -
t_Pyridoxal | Pyridoxal [boundary] <=> Pyridoxal [cytosol] | several | - | - | -
t_Riboflavin | Riboflavin [boundary] <=> Riboflavin [cytosol] | several | - | - | -
t_Sorbitol | Sorbitol [boundary] <=> Sorbitol [cytosol] | several | - | - | -
t_Spermidine | Spermidine [boundary] <=> Spermidine [cytosol] | several | - | - | -
t_Sucrose | Sucrose [boundary] <=> Sucrose [cytosol] | several | - | - | -
t_Taurine | Taurine [boundary] <=> Taurine [cytosol] | several | - | - | -
t_Thiamin | Thiamin [boundary] <=> Thiamin [cytosol] | several | - | - | -
t_Thyminose | Thyminose [boundary] <=> Thyminose [cytosol] | several | - | - | -
t_Uracil | Uracil [boundary] <=> Uracil [cytosol] | several | - | - | -
t_Uridine | Uridine [boundary] <=> Uridine [cytosol] | several | - | - | -
t_Mn2+ | Mn2+ [boundary] <=> Mn2+ [cytosol] | several | - | - | -
t_Formaldehyde | Formaldehyde [boundary] <=> Formaldehyde [cytosol] | several | - | - | -
t_Fumarate | Fumarate [boundary] <=> Fumarate [cytosol] | several | - | - | -
t_Oxidized glutathione | Oxidized glutathione [boundary] <=> Oxidized glutathione [cytosol] | several | - | - | -
t_Adenine | Adenine [boundary] <=> Adenine [cytosol] | several | - | - | -
t_Nicotinamide | Nicotinamide [boundary] <=> Nicotinamide [cytosol] | several | - | - | -
t_4-Hydroxybenzoate | 4-Hydroxybenzoate [boundary] <=> 4-Hydroxybenzoate [cytosol] | several | - | - | -
t_Co2+ | Co2+ [boundary] <=> Co2+ [cytosol] | several | - | - | -
t_D-Arabinose | D-Arabinose [boundary] <=> D-Arabinose [cytosol] | several | - | - | -
t_D-Glutamate | D-Glutamate [boundary] <=> D-Glutamate [cytosol] | several | - | - | -
t_Nitrate | Nitrate [boundary] <=> Nitrate [cytosol] | several | - | - | -
t_Chorismate | Chorismate [boundary] <=> Chorismate [cytosol] | several | - | - | -
t_Folate | Folate [boundary] <=> Folate [cytosol] | several | - | - | -
t_N-Acetyl-D-mannosamine | N-Acetyl-D-mannosamine [boundary] <=> N-Acetyl-D-mannosamine [cytosol] | several | - | - | -
t_Siroheme | Siroheme [boundary] <=> Siroheme [cytosol] | several | - | - | -
t_Menaquinone 7 | Menaquinone 7 [boundary] <=> Menaquinone 7 [cytosol] | several | - | - | -
rxn13727: NADH dehydrogenase (menaquinone-7 & 4 protons) | NADH [cytosol] + 5 H+ [cytosol] + Menaquinone 7 [cytosol] => NAD [cytosol] + mql7 [cytosol] + 4 H+ [extracellularC] | several | 1.6.5.3 | - | -
rxn12665: NADH dehydrogenase (Menaquinone 7 & 2 protons) | NADH [cytosol] + 3 H+ [cytosol] + Menaquinone 7 [cytosol] => NAD [cytosol] + mql7 [cytosol] + 2 H+ [extracellularC] | several | - | - | -
t_2-Demethylmenaquinone 8 | 2-Demethylmenaquinone 8 [boundary] <=> 2-Demethylmenaquinone 8 [cytosol] | several | - | - | -
rxn08974: NADH dehydrogenase (demethylmenaquinone-8 & 3 protons) (periplasm) | NADH [cytosol] + 2-Demethylmenaquinone 8 [cytosol] + H+ [extracellularC] => NAD [cytosol] + 2-Demethylmenaquinol 8 [cytosol] | several | 1.6.5.3 | - | -
rxn10124: NADH dehydrogenase (demethylmenaquinone-8 & 2.8 protons) | NADH [cytosol] + 3.8 H+ [cytosol] + 2-Demethylmenaquinone 8 [cytosol] => NAD [cytosol] + 2-Demethylmenaquinol 8 [cytosol] + 2.8 H+ [extracellularC] | several | 1.6.5.3 | - | -
t_Menaquinone 8 | Menaquinone 8 [boundary] <=> Menaquinone 8 [cytosol] | several | - | - | -
rxn08973: NADH dehydrogenase (menaquinone-8 & 3 protons) (periplasm) | NADH [cytosol] + 4 H+ [cytosol] + Menaquinone 8 [cytosol] => NAD [cytosol] + Menaquinol 8 [cytosol] + 3 H+ [extracellularC] | several | 1.6.5.3 | - | -
rxn10123: NADH dehydrogenase (menaquinone-8 & 2 protons) | NADH [cytosol] + 3 H+ [cytosol] + Menaquinone 8 [cytosol] => NAD [cytosol] + Menaquinol 8 [cytosol] + 2 H+ [extracellularC] | several | 1.6.5.3 | - | -
t_Ubiquinone-8 | Ubiquinone-8 [boundary] <=> Ubiquinone-8 [cytosol] | several | - | - | -
t_2-Oxobutyrate | 2-Oxobutyrate [boundary] <=> 2-Oxobutyrate [cytosol] | several | - | - | -
t_3MOP | 3MOP [boundary] <=> 3MOP [cytosol] | several | - | - | -
t_ABEE | ABEE [boundary] <=> ABEE [cytosol] | several | - | - | -
t_Neu5Ac | Neu5Ac [boundary] <=> Neu5Ac [cytosol] | several | - | - | -
t_Glycerol-3-phosphate | Glycerol-3-phosphate [boundary] <=> Glycerol-3-phosphate [cytosol] | several | - | - | -
t_H+ | H+ [boundary] <=> H+ [cytosol] | several | - | - | -
t_Nicotinamide ribonucleotide | Nicotinamide ribonucleotide [boundary] <=> Nicotinamide ribonucleotide [cytosol] | several | - | - | -
t_PAN | PAN [boundary] <=> PAN [cytosol] | several | - | - | -
t_Pyridoxal phosphate | Pyridoxal phosphate [boundary] <=> Pyridoxal phosphate [cytosol] | several | - | - | -
t_Zn2+ | Zn2+ [boundary] <=> Zn2+ [cytosol] | several | - | - | -
t_1,2-Diacyl-sn-glycerol dioctadecanoyl | 1,2-Diacyl-sn-glycerol dioctadecanoyl [boundary] <=> 1,2-Diacyl-sn-glycerol dioctadecanoyl [cytosol] | several | - | - | -
t_meso-2,6-Diaminopimelate | meso-2,6-Diaminopimelate [boundary] <=> meso-2,6-Diaminopimelate [cytosol] | several | - | - | -
t_L-Serine | L-Serine [boundary] <=> L-Serine [cytosol] | several | - | - | -
t_D-Fructose | D-Fructose [boundary] <=> D-Fructose [cytosol] | several | - | - | -
t_D-Mannose | D-Mannose [boundary] <=> D-Mannose [cytosol] | several | - | - | -
t_L-Rhamnose | L-Rhamnose [boundary] <=> L-Rhamnose [cytosol] | several | - | - | -
t_beta D-Galactose | beta D-Galactose [boundary] <=> beta D-Galactose [cytosol] | several | - | - | -
t_L-Fucose | L-Fucose [boundary] <=> L-Fucose [cytosol] | several | - | - | -
t_Arabinan | Arabinan [boundary] <=> Arabinan [cytosol] | several | - | - | -
t_Starch | Starch [boundary] <=> Starch [cytosol] | several | - | - | -
t_octanoate | octanoate [boundary] <=> octanoate [cytosol] | several | - | - | -
t_Melibiose | Melibiose [boundary] <=> Melibiose [cytosol] | several | - | - | -
t_Amylose | Amylose [boundary] <=> Amylose [cytosol] | several | - | - | -
t_Raffinose_Melitose | Melitose [boundary] <=> Melitose [cytosol] | several | - | - | -
t_Isovaleric_acid | Isovaleric acid [boundary] <=> Isovaleric acid [cytosol] | several | - | - | -
t_H2O2 | H2O2 [boundary] <=> H2O2 [cytosol] | several | - | - | -
t_Nitric_oxide | NO [boundary] <=> NO [cytosol] | several | - | - | -
rxn08972: NADH dehydrogenase (ubiquinone-8 & 3 protons) (periplasm) | NADH [cytosol] + 4 H+ [cytosol] + Ubiquinone-8 [cytosol] => NAD [cytosol] + Ubiquinol-8 [cytosol] + 3 H+ [extracellularC] | several | 1.6.5.3 | - | -
rxn06111: NADH:ubiquinone oxidoreductase | QH2 [cytosol] => Q [cytosol] + 2 H+ [extracellularC] | several | 1.6.5.3, 1.6.99.3 | - | -
rxn13726: NADH dehydrogenase (ubiquinone-8 & 4 protons) | NADH [cytosol] + 5 H+ [cytosol] + Ubiquinone-8 [cytosol] => NAD [cytosol] + Ubiquinol-8 [cytosol] + 4 H+ [extracellularC] | several | 1.6.5.3 | - | -
rxn13729: NADH dehydrogenase (methylmenaquinone-7 & 4 protons) | NADH [cytosol] + 5 H+ [cytosol] + methylmenaquinone 7 [cytosol] => NAD [cytosol] + methymenaquinol 7 [cytosol] + 4 H+ [extracellularC] | several | 1.6.5.3 | - | -
rxn10122: NADH dehydrogenase (ubiquinone-8 & 3.5 protons) | NADH [cytosol] + 4.5 H+ [cytosol] + Ubiquinone-8 [cytosol] => NAD [cytosol] + Ubiquinol-8 [cytosol] + 3.5 H+ [extracellularC] | several | 1.6.5.3 | - | -
t_Sulfite | Sulfite [boundary] <=> Sulfite [cytosol] | several | - | - | -